MapMan bin: Amino acid metabolism > biosynthesis > glutamate family > histidine > histidinol dehydrogenase
Species: Daucus carota
Database: MapMan bin assignment (PLAZA 5.0)
Identifier: 4.1.1.2.9
Parent bin: Amino acid metabolism > biosynthesis > glutamate family > histidine

Genes assigned to this bin (1):
- DCAR_003019
